Organism: Paenibacillus glacialis. Proteins placed by automatic annotation (unreviewed entries).

Sub-pathway: sn-glycerol 3-phosphate from glycerol
Step 1 of 1: glycerol kinase (EC 2.7.1.30). Genes: glpK (PGLA_06155, A0A162K7R0)
  glycerol + ATP = sn-glycerol 3-phosphate + ADP + H(+) [RHEA:21644]

Pathway: glycerol degradation via glycerol kinase pathway (polyol metabolism) in Paenibacillus glacialis.
